Glutamate biosynthesis V

Organism: Helianthus annuus
Source: Plant Reactome R-HAN-1119420; GO: L-glutamate biosynthetic process (GO:0097054)

Inferred computationally, by protein orthology, from the curated rice pathway; names of forms and residue numbers follow that pathway's proteins.

Parent pathway: Amino acid biosynthesis

Steps:

(1) L-glutamine+2-oxaloglutarate+ 2 reduced ferredoxins->2 L-glutamate+2 oxidized ferredoxins
Equation: 2 a reduced ferredoxin + L-Gln + 2OG → 2 L-Glu + 2 an oxidized ferredoxin
Compartment: plastid stroma
Catalyst: LOC110928568, glutamate synthase (ferredoxin) activity (EC 1.4.7.1)
Where:
  L-Gln = L-glutamine zwitterion
  2OG = 2-oxoglutarate(2-)
  L-Glu = L-glutamate(1-)
Follows, from another pathway: Formation of L-Gln from L-Glu in cytosol (in Glutamine biosynthesis I)

Genes (1): LOC110928568